One subsystem of Path2Models BMID000000141642, a genome-scale metabolic model of Naegleria gruberi strain NEG-M: 5 reactions and 4 genes.
The model assigns no subsystems; reactions are grouped by the KEGG pathway of their KEGG reaction, so a group may be only a fragment of its pathway. Arrows are two-way because the pipeline did not curate directions.

1. trans-3-Chloro-2-propene-1-ol:NAD+ oxidoreductase, EC 1.1.1.1
   H(+) + NADH(2-) + trans-3-Chloroallyl aldehyde <=> 3-chloroprop-2-en-1-ol + NAD(+)  (intracellular)
   Genes: NAEGRDRAFT_55836 or NAEGRDRAFT_56035

2. cis-3-chloro-2-propene-1-ol:NAD+ oxidoreductase, EC 1.1.1.1
   H(+) + NADH(2-) + cis-3-Chloroallyl aldehyde <=> cis-3-chloroprop-2-en-1-ol + NAD(+)  (intracellular)
   Genes: NAEGRDRAFT_55836 or NAEGRDRAFT_56035

3. Chloroacetaldehyde:NAD+ oxidoreductase, EC 1.2.1.-, 1.2.1.3
   2 H(+) + NADH(2-) + chloroacetate <=> chloroacetaldehyde + H2O + NAD(+)  (intracellular)
   Genes: NAEGRDRAFT_39494 or NAEGRDRAFT_81202

4. R05237, EC 1.2.1.3
   H2O + trans-3-Chloroallyl aldehyde <=> 2 H(+) + 3-chloroacrylate  (intracellular)
   Genes: NAEGRDRAFT_39494 or NAEGRDRAFT_81202

5. R05238, EC 1.2.1.3
   H2O + cis-3-Chloroallyl aldehyde <=> 2 H(+) + cis-3-Chloroacrylic acid  (intracellular)
   Genes: NAEGRDRAFT_39494 or NAEGRDRAFT_81202

Subsystem: Chloroalkane and chloroalkene degradation